Organism: Bos taurus
EC: 1.1.1.21; 1.1.1.149

Reactions catalysed
NADP + Sorbitol <=> NADPH + α-D-Glucose
D-Galactose + NAD => Galactitol + NADH
Glyceraldehyde + NADP <=> Glycerol + NADPH
Propylene glycol + NADP <= Hydrogen Ion + NADPH + Lactaldehyde
Dyspropterin + NADP => 6-Lactoyltetrahydropterin + NADPH

Function
Catalyzes the NADPH-dependent reduction of a wide variety of carbonyl-containing compounds to their corresponding alcohols with a broad range of catalytic efficiencies.

Enzyme or complex: Aldose reductase (AKR1B1, UniProt P16116)